FMN biosynthesis in Selaginella moellendorffii

Class: Cofactor biosynthesis. Proteins placed by automatic annotation (unreviewed entries).

Other members. Genes: SELMODRAFT_105011 (D8RYS4), SELMODRAFT_233432 (D8S8Z1), SELMODRAFT_125384 (D8SUZ2), SELMODRAFT_427075 (D8SYF6)
